Lyases: carbon-oxygen lyases (EC 4.2) in the metabolic network rhea_AEDAE of Aedes aegypti (Yellowfever mosquito) (Culex aegypti)

- ATP-dependent NAD(P)H-hydrate dehydratase: ADP + NADH + H(+) + phosphate <=> ATP + (6S)-NADHX [generic compartment 1]. Genes: Naxd. EC 4.2.1.93
- ATP-dependent NAD(P)H-hydrate dehydratase: ADP + NADPH + H(+) + phosphate <=> ATP + (6S)-NADPHX [generic compartment 1]. Genes: Naxd. EC 4.2.1.93
- methylthioribulose 1-phosphate dehydratase: 5-methylsulfanyl-2,3-dioxopentyl phosphate + H2O <=> 5-(methylsulfanyl)-D-ribulose 1-phosphate [generic compartment 1]. Genes: LOC5575432. EC 4.2.1.109
